Organism: Halalkalicoccus jeotgali B3, genome GCF_000196895.1 (Euryarchaeota); 11 of 12 orthologous groups of one pathway present.

- ArgA, N-acetylglutamate synthase (COG1246; EC 2.3.1.1): HACJB3_RS13615 (WP_008416230.1, 191 aa)
  L-glutamate + acetyl-CoA = N-acetyl-L-glutamate + CoA + H(+)
- ArgB, N-acetylglutamate kinase (COG0548; EC 2.7.2.8): HACJB3_RS00970 (WP_008418866.1, 277 aa)
  N-acetyl-L-glutamate + ATP = N-acetyl-L-glutamyl 5-phosphate + ADP
- ArgC, N-acetyl-gamma-glutamylphosphate reductase (COG0002; EC 1.2.1.38): HACJB3_RS00975 (WP_008418864.1, 355 aa)
  N-acetyl-L-glutamate 5-semialdehyde + phosphate + NADP(+) = N-acetyl-L-glutamyl 5-phosphate + NADPH + H(+)
- ArgD, Acetylornithine aminotransferase (COG0160; EC 2.6.1.11): HACJB3_RS03635 (WP_008417883.1, 456 aa), HACJB3_RS03670 (WP_008417871.1, 447 aa), HACJB3_RS08740 (WP_008417345.1, 447 aa), HACJB3_RS17915 (WP_049934773.1, 773 aa), HACJB3_RS19300 (WP_008415365.1, 451 aa)
  N(2)-acetyl-L-ornithine + 2-oxoglutarate = N-acetyl-L-glutamate 5-semialdehyde + L-glutamate
- ArgD, Acetylornithine aminotransferase (COG4992; EC 2.6.1.11;EC 2.6.1.17): HACJB3_RS00965 (WP_008418868.1, 379 aa)
  N(2)-acetyl-L-ornithine + 2-oxoglutarate = N-acetyl-L-glutamate 5-semialdehyde + L-glutamate; N-succinyl-(2S,6S)-2,6-diaminopimelate + 2-oxoglutarate = (S)-2-succinylamino-6-oxoheptanedioate + L-glutamate
- ArgE, Acetylornithine deacetylase (COG0624; EC 3.5.1.16): HACJB3_RS00060 (WP_008419202.1, 411 aa), HACJB3_RS00960 (WP_008418870.1, 363 aa), HACJB3_RS09805 (WP_008417094.1, 420 aa), HACJB3_RS13025 (WP_008416043.1, 376 aa), HACJB3_RS13330 (WP_008416139.1, 348 aa), HACJB3_RS16900 (WP_008415549.1, 449 aa), HACJB3_RS17505 (WP_049934746.1, 410 aa), HACJB3_RS17530 (WP_008415367.1, 433 aa), HACJB3_RS17545 (WP_008415364.1, 429 aa), HACJB3_RS17565 (WP_238532926.1, 440 aa)
  N(2)-acetyl-L-ornithine + H2O = L-ornithine + acetate
- CarA, Carbamoylphosphate synthase small subunit (COG0505; EC 6.3.5.5): HACJB3_RS06040 (WP_008414851.1, 352 aa)
  hydrogencarbonate + L-glutamine + 2 ATP + H2O = carbamoyl phosphate + L-glutamate + 2 ADP + phosphate + 2 H(+)
- CarB, Carbamoylphosphate synthase large subunit (COG0458; EC 6.3.5.5): HACJB3_RS06025 (WP_008414846.1, 1045 aa)
  hydrogencarbonate + L-glutamine + 2 ATP + H2O = carbamoyl phosphate + L-glutamate + 2 ADP + phosphate + 2 H(+)
- ArgF, Ornithine carbamoyltransferase (COG0078; EC 2.1.3.3): HACJB3_RS00955 (WP_008418871.1, 301 aa)
  carbamoyl phosphate + L-ornithine = L-citrulline + phosphate + H(+)
- ArgG, Argininosuccinate synthase (COG0137; EC 6.3.4.5): HACJB3_RS00995 (WP_008418855.1, 411 aa)
  L-citrulline + L-aspartate + ATP = 2-(N(omega)-L-arginino)succinate + AMP + diphosphate + H(+)
- ArgH, Argininosuccinate lyase (COG0165; EC 4.3.2.1): HACJB3_RS00990 (WP_013199327.1, 482 aa)
  2-(N(omega)-L-arginino)succinate = fumarate + L-arginine
Not found in this genome: ArgJ (COG1364)

Pathway or system: Arginine biosynthesis.
